L-ascorbate biosynthesis via UDP-alpha-D-glucuronate pathway in Bucorvus abyssinicus

Class: Cofactor biosynthesis. Proteins placed by automatic annotation (unreviewed entries).

Sub-pathway: L-ascorbate from UDP-alpha-D-glucuronate
Step 4 of 4: L-gulonolactone oxidase (EC 1.1.3.8). Genes: Gulo (BUCABY_R00857, A0A7K4YXH0)
  L-gulono-1,4-lactone + O2 = L-ascorbate + H2O2 + H(+) [RHEA:32363]
